A KEGG organism pathway
Organism: Eurypyga helias (sunbittern) (Eukaryotes > Animals > Birds > other Neoaves)
Derived from the reference map by orthology, which does not show that the pathway is active here.

Interactions and regulation (reference wiring, genes placed by orthology):
* EGF activates EGFR.
* EGFR activates PLCG1/PLCG2/104512680 [PLCG1] by phosphorylation.
* PLCG1/PLCG2/104512680 [PLCG1] is linked to CAMK2D/104511150 [CAMK2] via D-myo-Inositol 1,4,5-trisphosphate.
* PLCG1/PLCG2/104512680 [PLCG1] is linked to 104512243 [PRKCA] via Diacylglycerol.
* EGFR activates PLCG1/PLCG2/104512680 [PLCG1] by phosphorylation.
* AREG activates EGFR.

Genes:
* EGF (104516802): pro-epidermal growth factor [K04357]
* AREG (104517318): amphiregulin [K09782]
* EGFR (104510253): epidermal growth factor receptor [K04361; EC 2.7.10.1]
* PLCG1 (104506056): 1-phosphatidylinositol 4,5-bisphosphate phosphodiesterase gamma-1 [K01116; EC 3.1.4.11]
* 104512680: 1-phosphatidylinositol 4,5-bisphosphate phosphodiesterase gamma-1-like [K01116; EC 3.1.4.11]
* PLCG2 (104505877): 1-phosphatidylinositol 4,5-bisphosphate phosphodiesterase gamma-2 [K05859; EC 3.1.4.11]
* CAMK2D (104504897): calcium/calmodulin-dependent protein kinase type II subunit delta [K04515; EC 2.7.11.17]
* 104511150: calcium/calmodulin-dependent protein kinase type II subunit gamma-like [K04515; EC 2.7.11.17]
* 104512243: protein kinase [K02677; EC 2.7.11.13]

This pathway is ErbB signaling pathway - Eurypyga helias (sunbittern).
KEGG pathway ehs04012
Class: Environmental Information Processing > Signal transduction

The ErbB family of receptor tyrosine kinases (RTKs) couples binding of extracellular growth factor ligands to intracellular signaling pathways regulating diverse biologic responses, including proliferation, differentiation, cell motility, and survival. Ligand binding to the four closely related members of this RTK family -epidermal growth factor receptor (EGFR, also known as ErbB-1 or HER1), ErbB-2 (HER2), ErbB-3 (HER3), and ErbB-4 (HER4)-induces the formation of receptor homo- and heterodimers and the activation of the intrinsic kinase domain, resulting in phosphorylation on specific tyrosine residues (pY) within the cytoplasmic tail. Signaling effectors containing binding pockets for pY-containing peptides are recruited to activated receptors and induce the various signaling pathways. The Shc- and/or Grb2-activated mitogen-activated protein kinase (MAPK) pathway is a common target downstream of all ErbB receptors. Similarly, the phosphatidylinositol-3-kinase (PI-3K) pathway is directly or indirectly activated by most ErbBs. Several cytoplasmic docking proteins appear to be recruited by specific ErbB receptors and less exploited by others. These include the adaptors Crk, Nck, the phospholipase C gamma (PLCgamma), the intracellular tyrosine kinase Src, or the Cbl E3 ubiquitin protein ligase.
